Ribosome 50S subunit in Paracoccus denitrificans PD1222

Genome GCF_000203895.1 (Alphaproteobacteria); 33 of 33 orthologous groups present.

- RplA, Ribosomal protein L1 (COG0081): PDEN_RS03700 (WP_011747089.1, 233 aa)
- RplB, Ribosomal protein L2 (COG0090): PDEN_RS03785 (WP_011747104.1, 279 aa)
- RplC, Ribosomal protein L3 (COG0087): PDEN_RS03770 (WP_011747101.1, 245 aa)
- RplD, Ribosomal protein L4 (COG0088): PDEN_RS03775 (WP_011747102.1, 206 aa)
- RplE, Ribosomal protein L5 (COG0094): PDEN_RS03830 (WP_011747111.1, 186 aa)
- RplF, Ribosomal protein L6P/L9E (COG0097): PDEN_RS03845 (WP_011747114.1, 177 aa)
- RplI, Ribosomal protein L9 (COG0359): PDEN_RS04415 (WP_011747228.1, 194 aa)
- RplJ, Ribosomal protein L10 (COG0244): PDEN_RS03705 (WP_011747090.1, 171 aa)
- RplK, Ribosomal protein L11 (COG0080): PDEN_RS03695 (WP_011747088.1, 150 aa)
- RplL, Ribosomal protein L7/L12 (COG0222): PDEN_RS03710 (WP_011747091.1, 124 aa)
- RplM, Ribosomal protein L13 (COG0102): PDEN_RS14790 (WP_011749243.1, 154 aa)
- RplN, Ribosomal protein L14 (COG0093): PDEN_RS03820 (WP_010400243.1, 122 aa)
- RplO, Ribosomal protein L15 (COG0200): PDEN_RS03870 (WP_011747119.1, 161 aa)
- RplP, Ribosomal protein L16/L10AE (COG0197): PDEN_RS03805 (WP_011747107.1, 137 aa)
- RplQ, Ribosomal protein L17 (COG0203): PDEN_RS03900 (WP_011747125.1, 140 aa)
- RplR, Ribosomal protein L18 (COG0256): PDEN_RS03850 (WP_011747115.1, 119 aa)
- RplS, Ribosomal protein L19 (COG0335): PDEN_RS19325 (WP_011750117.1, 126 aa)
- RplT, Ribosomal protein L20 (COG0292): PDEN_RS11300 (WP_011748559.1, 119 aa)
- RplU, Ribosomal protein L21 (COG0261): PDEN_RS20450 (WP_011750337.1, 140 aa)
- RplV, Ribosomal protein L22 (COG0091): PDEN_RS03795 (WP_011747105.1, 126 aa)
- RplW, Ribosomal protein L23 (COG0089): PDEN_RS03780 (WP_011747103.1, 98 aa)
- RplX, Ribosomal protein L24 (COG0198): PDEN_RS03825 (WP_011747110.1, 101 aa)
- RplY, Ribosomal protein L25 (general stress protein Ctc) (COG1825): PDEN_RS20310 (WP_011750311.1, 208 aa)
- RpmA, Ribosomal protein L27 (COG0211): PDEN_RS03720 (WP_011747094.1, 1402 aa), PDEN_RS20445 (WP_011750336.1, 90 aa)
- RpmB, Ribosomal protein L28 (COG0227): PDEN_RS12095 (WP_011748713.1, 91 aa)
- RpmC, Ribosomal protein L29 (COG0255): PDEN_RS03810 (WP_041529773.1, 68 aa)
- RpmD, Ribosomal protein L30/L7E (COG1841): PDEN_RS03860 (WP_011747117.1, 62 aa)
- RpmE, Ribosomal protein L31 (COG0254): PDEN_RS19330 (WP_011750118.1, 73 aa)
- RpmF, Ribosomal protein L32 (COG0333): PDEN_RS09175 (WP_011748153.1, 68 aa)
- RpmG, Ribosomal protein L33 (COG0267): PDEN_RS21380 (WP_011750518.1, 55 aa)
- RpmH, Ribosomal protein L34 (COG0230): PDEN_RS04340 (WP_011747211.1, 45 aa)
- RpmI, Ribosomal protein L35 (COG0291): PDEN_RS11305 (WP_010398741.1, 66 aa)
- RpmJ, Ribosomal protein L36 (COG0257): PDEN_RS00280 (WP_011746405.1, 41 aa)
